Galactitol and Galactonate Degradation (SMP0401795)

Organism: Bacteroides stercoris ATCC 43183
Category: Metabolite Pathway / Metabolic
Propagated by homology from SMP0000840

Description:
Escherichia coli can solely use D-galactonate as a carbon and energy source. The initial step, after the transport of galactonic acid into the cell is the dehydration of D-galactonate to 2-dehydro-3-deoxy-D-galactonate by D-galactonate dehydratase. Subsequent phosphorylation by 2-dehydro-3-deoxygalactonate kinase and aldol cleavage by 2-oxo-3-deoxygalactonate 6-phosphate aldolase produces pyruvate and D-glyceraldehyde-3-phosphate, which enter central metabolism. Galactitol can also be utilized by E. coli K-12 as the sole source of carbon and energy. Each enters the cell via a specific phosphotransferase system, so the first intracellular species is D-galactitol-1-phosphate or D-galactitol-6-phosphate, which are identical. This sugar alcohol phosphate becomes the substrate for a dehydrogenase that oxidizes its 2-alcohol group to a keto group. Galactitol-1-phosphate is dehydrogenated to tagatose-6-phosphate which is then acted on by a kinase and an aldose and eventually is converted to glycolysis intermediates.

Proteins:
tRNA dimethylallyltransferase; Aldolase; Pyruvate dehydrogenase; 3-isopropylmalate dehydratase large subunit; Purine nucleoside phosphorylase

Genes in the diagram:
BACSTE_02650, BACSTE_00683, miaA, BACSTE_00504, BACSTE_00208, BACSTE_02117, BACSTE_03695, BACSTE_03306, BACSTE_01778, BACSTE_01536

Compounds and other labels in the diagram:
2-dehydro-3-deoxy-D-galactonate; 2-dehydro-3-deoxy-D-galactonate 6-phosphate; Adenosine diphosphate; Adenosine triphosphate; D-Glyceraldehyde 3-phosphate; D-Tagatofuranose 1,6-bisphosphate; D-tagatofuranose 6-phosphate; Dihydroxyacetone phosphate; Galactitol; Galactonic acid; Galactose 1-phosphate; Hydrogen Ion; NAD; NADH; Protein; Pyruvic acid; Water